Organism: Chlamydomonas reinhardtii
Source: MapMan bin assignment (PLAZA 5.0)

Genes assigned to this bin (1):
- CHLRE_03g196000v5 (uncharacterized protein)

MapMan bin: RNA biosynthesis > RNA polymerase II-dependent transcription > transcription elongation > ELONGATOR transcription elongation complex > component ELP4
Identifier: 15.3.5.2.4
Parent bin: RNA biosynthesis > RNA polymerase II-dependent transcription > transcription elongation > ELONGATOR transcription elongation complex
